D-alanine biosynthesis in Dyella jiangningensis

Class: Amino-acid biosynthesis. Proteins placed by automatic annotation (unreviewed entries).

Sub-pathway: D-alanine from L-alanine
Step 1 of 1: alanine racemase (EC 5.1.1.1). Genes: CA260_14955 (A0A328P262)
  L-alanine = D-alanine [RHEA:20249]
